EMBL GEMs Blastochloris viridis ATCC 19567: Reactions with no subsystem
Organism: Blastochloris viridis ATCC 19567
20 reactions and 17 genes.

1. 3 hydroxyacyl CoA dehydratase  3 hydroxydodecanoyl CoA
   (S)-3-Hydroxydodecanoyl-CoA ⇌ H2O + Trans Dodec 2 enoyl CoA  (cytosol)
   Genes: WP_055037656.1

2. Glutaredoxin reductase, EC 1.8.4.2
   Glutaredoxin (oxidized) + 2 Reduced glutathione → Glutaredoxin (reduced) + Oxidized glutathione  (cytosol)
   Genes: WP_055036125.1 or WP_055036703.1

3. SCYSSL
   2 Reduced glutathione + S-Sulfo-L-cysteine ⇌ L-Cysteine + Oxidized glutathione + H+ + Sulfite  (cytosol)

4. Biomass reaction
   0.000215957 10-Formyltetrahydrofolate + 0.497466 L-Alanine + 0.000215957 S-Adenosyl-L-methionine + 0.286451 L-Arginine + 0.233442 L-Asparagine + 0.233442 L-Aspartate + 52.4155 ATP + 0.00504062 Calcium + 0.00504062 Chloride + 0.000557809 Coenzyme A + 9.68419e-05 Co2+ + 0.129292 CTP + 0.000686609 Cu2+ + 0.0886878 L-Cysteine + 0.0253397 DATP + 0.0261638 DCTP + 0.0261638 DGTP + 0.0253397 DTTP + 0.000215957 Flavin adenine dinucleotide oxidized + 0.00650293 Fe2+ + 0.00756142 Fe3+ + 0.254849 L-Glutamine + 0.254849 L-Glutamate + 0.59329 Glycine + 0.208303 GTP + 47.0666 H2O + 0.0917461 L-Histidine + 0.281354 L-Isoleucine + 0.189029 Potassium + 0.436303 L-Leucine + 0.332324 L-Lysine + 0.148832 L-Methionine + 0.00840103 Magnesium + 0.000215957 5,10-Methylenetetrahydrofolate + 0.000669178 Mn2+ + 9.68419e-05 Menaquinol 8 + 0.00177318 Nicotinamide adenine dinucleotide + 0.000432883 Nicotinamide adenine dinucleotide phosphate + 0.179414 L-Phenylalanine + 0.214074 L-Proline + 0.000215957 Pyridoxal 5'-phosphate + 0.000215957 Riboflavin + 0.208977 L-Serine + 0.004201 Sulfate + 0.000215957 5,6,7,8-Tetrahydrofolate + 0.000215957 Thiamine diphosphate + 0.245675 L-Threonine + 0.0550478 L-Tryptophan + 0.133541 L-Tyrosine + 0.0968419 Undecaprenyl-diphospho-N-acetylmuramoyl-(N-acetylglucosamine)-L-ala-D-glu-meso-2,6-diaminopimeloyl-D-ala-D-ala + 0.139553 UTP + 0.409798 L-Valine + 0.000330231 Zinc → 52.2462 ADP + 52.2462 H+ + 52.242 Phosphate + 0.749462 Diphosphate  (cytosol)

5. Sulfite reductase (ferredoxin dependent)
   8 H+ + Sulfite + 3 Ferredoxin (reduced form 4:2) → 3 H2O + Hydrogen sulfide + 3 Ferredoxin (oxidized form 4:2)  (cytosol)

6. Pyruvate synthase
   Coenzyme A + Pyruvate + Ferredoxin (oxidized form 4:2) ⇌ Acetyl-CoA + CO2 + H+ + Ferredoxin (reduced form 4:2)  (cytosol)
   Genes: WP_055037729.1

7. Ferredoxin : nadp reductase
   H+ + Nicotinamide adenine dinucleotide - reduced + 2 Nicotinamide adenine dinucleotide phosphate + Ferredoxin (reduced form 4:2) → Nicotinamide adenine dinucleotide + 2 Nicotinamide adenine dinucleotide phosphate - reduced + Ferredoxin (oxidized form 4:2)  (cytosol)
   Genes: WP_055037730.1

8. Nitrogenase
   16 ATP + 16 H2O + 4 Ferredoxin (reduced form 4:2) + Nitrogen → 16 ADP + 6 H+ + H2 + 2 Ammonium + 16 Phosphate + 4 Ferredoxin (oxidized form 4:2)  (cytosol)
   Genes: WP_055037159.1 and WP_055037160.1 and WP_055038750.1

9. 3 hydroxyacyl CoA dehydrogenase  acetoacetyl CoA
   Acetoacetyl-CoA + H+ + Nicotinamide adenine dinucleotide - reduced ⇌ Nicotinamide adenine dinucleotide + S 3 Hydroxybutyryl CoA  (cytosol)
   Genes: WP_055037617.1 or WP_055038580.1

10. 3 hydroxyacyl CoA dehydratase  3 hydroxybutanoyl CoA
   S 3 Hydroxybutyryl CoA ⇌ Crotonoyl-CoA + H2O  (cytosol)
   Genes: WP_055037656.1

11. Acetohydroxy acid isomeroreductase, EC 1.1.1.86
   (S)-2-Acetolactate + H+ + Nicotinamide adenine dinucleotide phosphate - reduced → (R)-2,3-Dihydroxy-3-methylbutanoate + Nicotinamide adenine dinucleotide phosphate  (cytosol)
   Genes: WP_055038308.1

12. 3-ketoacyl-CoA thiolase, EC 2.3.1.9
   3-Oxohexanoyl-CoA + Coenzyme A → Acetyl-CoA + Butanoyl-CoA  (cytosol)
   Genes: WP_055036177.1 or WP_055037618.1

13. 3-ketoacyl-CoA thiolase, EC 2.3.1.9
   3-Oxooctanoyl-CoA + Coenzyme A → Acetyl-CoA + Hexanoyl-CoA (n-C6:0CoA)  (cytosol)
   Genes: WP_055037618.1

14. 3-ketoacyl-CoA thiolase, EC 2.3.1.9
   3-Oxodecanoyl-CoA + Coenzyme A → Acetyl-CoA + Octanoyl-CoA (n-C8:0CoA)  (cytosol)
   Genes: WP_055037618.1

15. 3-ketoacyl-CoA thiolase, EC 2.3.1.9
   3-Oxododecanoyl-CoA + Coenzyme A → Acetyl-CoA + Decanoyl-CoA (n-C10:0CoA)  (cytosol)
   Genes: WP_055037618.1

16. 3-ketoacyl-CoA thiolase, EC 2.3.1.9
   3-Oxotetradecanoyl-CoA + Coenzyme A → Acetyl-CoA + Dodecanoyl-CoA (n-C12:0CoA)  (cytosol)
   Genes: WP_055037618.1

17. 3-ketoacyl-CoA thiolase, EC 2.3.1.9
   3-Oxohexadecanoyl-CoA + Coenzyme A → Acetyl-CoA + Tetradecanoyl-CoA (n-C14:0CoA)  (cytosol)
   Genes: WP_055037618.1

18. NADH oxidase, EC 1.6.3.3
   H+ + Nicotinamide adenine dinucleotide - reduced + O2 → Hydrogen peroxide + Nicotinamide adenine dinucleotide  (cytosol)
   Genes: WP_055037984.1 and WP_082416931.1

19. Phosphoglycerate kinase
   3-Phospho-D-glyceroyl phosphate + ADP ⇌ 3-Phospho-D-glycerate + ATP  (cytosol)
   Genes: WP_055036080.1

20. Succinyldiaminopimelate transaminase, EC 2.6.1.17
   L-Glutamate + N-Succinyl-2-L-amino-6-oxoheptanedioate → 2-Oxoglutarate + N-Succinyl-LL-2,6-diaminoheptanedioate  (cytosol)
   Genes: WP_055038964.1